Pathway: Arginine and proline metabolism - Pseudonocardia alni
KEGG pathway palq00330
Organism: Pseudonocardia alni (Prokaryotes > Bacteria > Actinomycetota > Pseudonocardia)
Genes are placed on KEGG's reference pathway by orthology. The organism may not use every step.
Only part of this genome's gene assignments is listed here.
Class: Metabolism > Amino acid metabolism

[Proline metabolism (module M00972, partly present)]
1. L-Ornithine <=> L-Glutamate 5-semialdehyde. L-Ornithine + 2-Oxoglutarate <=> L-Glutamate 5-semialdehyde + L-Glutamate (R00667, EC 2.6.1.13). Catalysed by ornithine--oxo-acid transaminase: rocD (PaSha_13880).
2. L-Glutamate 5-semialdehyde <=> (S)-1-Pyrroline-5-carboxylate. L-Glutamate 5-semialdehyde <=> (S)-1-Pyrroline-5-carboxylate + H2O (R03314). Non-enzymatic.
3. (S)-1-Pyrroline-5-carboxylate <=> L-Proline. L-Proline + NAD+ <=> (S)-1-Pyrroline-5-carboxylate + NADH + H+ (R01248, EC 1.5.1.2). Catalysed by pyrroline-5-carboxylate reductase: proC (PaSha_14230). Alternatively: L-Proline + NADP+ <=> (S)-1-Pyrroline-5-carboxylate + NADPH + H+ (R01251, EC 1.5.1.2). Catalysed by pyrroline-5-carboxylate reductase: proC.
4. L-Proline => (S)-1-Pyrroline-5-carboxylate. Reaction R01253.

[Further reactions]
S-Adenosylmethioninamine + Putrescine => Spermidine. S-Adenosylmethioninamine + Putrescine <=> 5'-Methylthioadenosine + Spermidine (R01920, EC 2.5.1.16). Catalysed by spermidine synthase: speD (PaSha_23260).
N4-Acetylaminobutanal => 4-Acetamidobutanoate. N4-Acetylaminobutanal + NAD+ + H2O <=> 4-Acetamidobutanoate + NADH + H+ (R05050, EC 1.2.1.3). Catalysed by aldehyde dehydrogenase (NAD+): PaSha_14865.
L-Arginine => L-Ornithine. L-Arginine + 2 H2O <=> L-Ornithine + CO2 + 2 Ammonia (R13308, EC 3.5.3.27). Catalysed by arginine dihydrolase: PaSha_13875.
4-Aminobutyraldehyde => 4-Aminobutanoate. 4-Aminobutyraldehyde + NADP+ + H2O <=> 4-Aminobutanoate + NADPH + H+ (R01986, EC 1.2.1.3). Catalysed by aldehyde dehydrogenase (NAD+): PaSha_14865.
4-Aminobutyraldehyde => 4-Aminobutanoate. 4-Aminobutyraldehyde + NAD+ + H2O <=> 4-Aminobutanoate + NADH + H+ (R02549, EC 1.2.1.3). Catalysed by aldehyde dehydrogenase (NAD+): PaSha_14865.
Putrescine => N-Acetylputrescine. Acetyl-CoA + Putrescine <=> CoA + N-Acetylputrescine (R01154, EC 2.3.1.57). Catalysed by diamine N-acetyltransferase: speG (PaSha_04110).
L-1-Pyrroline-3-hydroxy-5-carboxylate => Hydroxyproline. Hydroxyproline + NAD+ <=> L-1-Pyrroline-3-hydroxy-5-carboxylate + NADH + H+ (R03291, EC 1.5.1.2). Catalysed by pyrroline-5-carboxylate reductase: proC.
L-1-Pyrroline-3-hydroxy-5-carboxylate => Hydroxyproline. Hydroxyproline + NADP+ <=> L-1-Pyrroline-3-hydroxy-5-carboxylate + NADPH + H+ (R03293, EC 1.5.1.2). Catalysed by pyrroline-5-carboxylate reductase: proC.
Peptide => L-Proline. Peptide + H2O <=> L-Proline + Peptide (R00135, EC 3.4.11.5). Catalysed by proline iminopeptidase: pip (PaSha_23090).

[Modules complete in this genome]
Polyamine biosynthesis, arginine => ornithine => putrescine (M00134)
Proline biosynthesis, glutamate => proline (M00015)
